superpathway of pyrimidine deoxyribonucleotides de novo biosynthesis

Organism: Oryza sativa japonica
Source: OryzaCyc PMN 17 (computationally predicted pathway/genome database)

Steps:
[UMP biosynthesis I]
1. 2 ATP + L-glutamine + hydrogen carbonate + H2O => L-glutamate + carbamoyl phosphate + 2 ADP + phosphate + 2 H+ (EC 6.3.5.5; CARBPSYN-RXN)
   enzyme: carbamoyl-phosphate synthase (glutamine-hydrolyzing), encoded by Os02g0708100, Os01g0570700
2. L-aspartate + carbamoyl phosphate => H+ + N-carbamoyl-L-aspartate + phosphate (EC 2.1.3.2; ASPCARBTRANS-RXN)
   enzyme: aspartate carbamoyltransferase, encoded by Os08g0248800
3. H+ + N-carbamoyl-L-aspartate <=> (S)-dihydroorotate + H2O (EC 3.5.2.3; DIHYDROOROT-RXN)
   enzyme: dihydroorotase, encoded by Os01g0747500
4. ETR-Quinones + (S)-dihydroorotate [in] => ETR-Quinols + orotate [in] (EC 1.3.5.2; DIHYDROOROTATE-DEHYDROGENASE-RXN)
   enzyme: dihydroorotate dehydrogenase (quinone), encoded by Os04g0676300
5. 5-phospho-α-D-ribose 1-pyrophosphate + orotate <=> orotidine 5'-phosphate + pyrophosphate (EC 2.4.2.10; OROPRIBTRANS-RXN)
   enzyme: orotate phosphoribosyltransferase, encoded by Os01g0951400, Os01g0951200
6. orotidine 5'-phosphate + H+ => UMP + CO2 (EC 4.1.1.23; OROTPDECARB-RXN)
   enzyme: orotidine-5'-phosphate decarboxylase, encoded by Os01g0951400, Os01g0951200
[UTP and CTP de novo biosynthesis]
7. ATP + UMP => ADP + UDP (EC 2.7.4.22, 2.7.4.14; RXN-12002)
   enzyme: UMP kinase, encoded by Os06g0109600, Os04g0105500, Os06g0203500, Os04g0405800, Os02g0778400, Os01g0965400, Os07g0624700
8. ATP + UDP => ADP + UTP (EC 2.7.4.6; UDPKIN-RXN)
   no enzyme is linked to this step in the database
9. ATP + UTP + L-glutamine + H2O => 2 H+ + ADP + phosphate + CTP + L-glutamate (EC 6.3.4.2; CTPSYN-RXN)
   enzyme: CTP synthase (glutamine hydrolyzing), encoded by Os12g0556600, Os05g0569700, Os01g0616900, Os05g0573300, Os05g0570400, Os01g0654100
[pyrimidine deoxyribonucleotides de novo biosynthesis I]
10. UDP + Red-Thioredoxin => dUDP + Ox-Thioredoxin + H2O (EC 1.17.4.1; UDPREDUCT-RXN)
   no enzyme is linked to this step in the database
11. ATP + dUDP => ADP + dUTP (EC 2.7.4.6; DUDPKIN-RXN)
   no enzyme is linked to this step in the database
12. dUTP + H2O => H+ + dUMP + pyrophosphate (EC 3.6.1.23, 3.6.1.9; DUTP-PYROP-RXN)
   enzyme: dUTP diphosphatase, encoded by Os03g0669100
13. a 5,10-methylenetetrahydrofolate + dUMP => dTMP + a 7,8-dihydrofolate (EC 2.1.1.45; THYMIDYLATESYN-RXN)
   enzyme: thymidylate synthase, encoded by Os11g0484400, Os12g0446900, Os11g0615250
14. ATP + dTMP => ADP + dTDP (EC 2.7.4.12, 2.7.4.13, 2.7.4.9; DTMPKI-RXN)
   enzyme: T2-induced deoxynucleotide kinase, encoded by Os07g0639900
15. ATP + dTDP => ADP + dTTP (EC 2.7.4.6; DTDPKIN-RXN)
   no enzyme is linked to this step in the database
16. H2O + CTP => H+ + phosphate + CDP (EC 3.6.1.15; RXN-12195)
   no enzyme is linked to this step in the database
17. CDP + Red-Thioredoxin => dCDP + Ox-Thioredoxin + H2O (EC 1.17.4.1; CDPREDUCT-RXN)
   no enzyme is linked to this step in the database
18. ATP + dCDP => ADP + dCTP (EC 2.7.4.6; DCDPKIN-RXN)
   no enzyme is linked to this step in the database

Genes (25): Os02g0708100, Os01g0570700, Os08g0248800, Os01g0747500, Os04g0676300, Os01g0951400, Os01g0951200, Os06g0109600, Os04g0105500, Os06g0203500, Os04g0405800, Os02g0778400, Os01g0965400, Os07g0624700, Os12g0556600, Os05g0569700, Os01g0616900, Os05g0573300, Os05g0570400, Os01g0654100, Os03g0669100, Os11g0484400, Os12g0446900, Os11g0615250, Os07g0639900

Identifier: PWY-7211
Pathway class: Pyrimidine Deoxyribonucleotide De Novo Biosynthesis
Sub-pathways: superpathway of pyrimidine ribonucleotides de novo biosynthesis; pyrimidine deoxyribonucleotides de novo biosynthesis I
Linked pathways: L-aspartate -> L-aspartate biosynthesis; L-glutamine -> L-glutamine biosynthesis I
